Archaeal ribosomal proteins in Myroides profundi D25

Genome GCF_000833025.1 (Bacteroidota); 1 of 33 orthologous groups present.

- RPL37A, Ribosomal protein L37E (COG2126): MPR_RS15625 (WP_016650388.1, 104 aa)
Not found in this genome: Rpl7Ae (COG1358), RPP1A (COG2058), RPL13 (COG4352), RPL14A (COG2163), RPL15A (COG1632), RPL18A (COG1727), RPL19A (COG2147), RPL20A (COG2157), RPL21A (COG2139), RPL24A (COG2075), RPL30E (COG1911), RPL31A (COG2097), Rpl32e (COG1717), RPL34A (COG2174), Rpl35A (COG2451), RPL43A (COG1997), RPL39 (COG2167), RPL40A (COG1552), RPL42A (COG1631), RPS3A (COG1890), RPS4A (COG1471), RPS6A (COG2125), RPS8A (COG2007), RPS17A (COG1383), RPS19A (COG2238), RPS24A (COG2004), RPS25 (COG4901), RPS26B (COG4830), RPS27ae (COG1998), RPS27A (COG2051), RPS28A (COG2053), RPS30 (COG4919)
